MapMan bin: Solute transport > carrier-mediated transport > CDF superfamily > CDF family > manganese cation transporter (Mn-CDF)
Species: Oryza sativa Japonica Group
Database: MapMan bin assignment (MapMan store resource 541)
Identifier: 24.2.9.2.2
Parent bin: Solute transport > carrier-mediated transport > CDF superfamily > CDF family

Genes assigned to this bin (5):
- LOC4339024 (metal tolerance protein 6)
- LOC4330894 (metal tolerance protein 3-like)
- LOC4325974 (metal tolerance protein 7-like)
- LOC4327371 (metal tolerance protein 5-like)
- LOC4332125 (metal tolerance protein 4-like)
